A KEGG organism pathway
Organism: Nocardia brasiliensis (Prokaryotes > Bacteria > Actinomycetota > Nocardia)
Projected from a reference pathway through KEGG orthologs, so not all of it need apply to this organism.

Reactions:
* Malonyl-CoA => 3,5,7,9,11,13,15-Heptaoxo-hexadecanoyl-[acp]. 8 Malonyl-CoA + Acyl-carrier protein <=> 3,5,7,9,11,13,15-Heptaoxo-hexadecanoyl-[acp] + 8 CO2 + 8 CoA (R09258, EC 2.3.1.-). Catalysed by minimal PKS ketosynthase (KS/KS alpha): O3I_007445, O3I_015110; minimal PKS chain-length factor (CLF/KS beta): O3I_007450, O3I_015115; minimal PKS acyl carrier protein: O3I_007455, O3I_015120.
* 3,5,7,9,11,13,15-Heptaoxo-hexadecanoyl-[acp] <=> 7,9,12-Octaketide intermediate 1 (R09259). Catalysed by minimal PKS ketosynthase (KS/KS alpha): O3I_007445, O3I_015110; minimal PKS chain-length factor (CLF/KS beta): O3I_007450, O3I_015115; minimal PKS acyl carrier protein: O3I_007455, O3I_015120.
* 7,9,12-Octaketide intermediate 1 => 7,9,12-Octaketide intermediate 2. 7,9,12-Octaketide intermediate 1 + NADPH + H+ <=> 7,9,12-Octaketide intermediate 2 + NADP+ (R09262, EC 1.1.1.-). Catalysed by ketoreductase: O3I_007460.
* 7,9,12-Octaketide intermediate 2 => 7,9,12-Octaketide intermediate 3. 7,9,12-Octaketide intermediate 2 <=> 7,9,12-Octaketide intermediate 3 + 2 H2O (R09265, EC 4.2.1.-). Catalysed by aromatase: O3I_007465.
* Malonamoyl-[acyl-carrier protein] + Malonyl-CoA => 18-Carbamoyl-3,5,7,9,11,13,15,17-octaoxooctadecanoyl-[acp]. Malonamoyl-[acyl-carrier protein] + 8 Malonyl-CoA <=> 18-Carbamoyl-3,5,7,9,11,13,15,17-octaoxooctadecanoyl-[acp] + 8 CO2 + 8 CoA (R11516, EC 2.3.1.260). Catalysed by minimal PKS ketosynthase (KS/KS alpha): O3I_007445, O3I_015110; minimal PKS chain-length factor (CLF/KS beta): O3I_007450, O3I_015115; minimal PKS acyl carrier protein: O3I_007455, O3I_015120.
* 18-Carbamoyl-3,5,7,9,11,13,15,17-octaoxooctadecanoyl-[acp] => C-9 Reduced nonaketamide. 18-Carbamoyl-3,5,7,9,11,13,15,17-octaoxooctadecanoyl-[acp] + NADPH + H+ <=> C-9 Reduced nonaketamide + NADP+ (R06642, EC 1.1.1.-). Catalysed by ketoreductase: O3I_007460.
* Malonyl-CoA => 3,5,7,9,11,13,15,17,19-Nonaoxo-eicosanoyl-[acp]. 10 Malonyl-CoA + Acyl-carrier protein <=> 3,5,7,9,11,13,15,17,19-Nonaoxo-eicosanoyl-[acp] + 10 CO2 + 10 CoA (R06643, EC 2.3.1.235, 2.3.1.-). Catalysed by minimal PKS ketosynthase (KS/KS alpha): O3I_007445, O3I_015110; minimal PKS chain-length factor (CLF/KS beta): O3I_007450, O3I_015115; minimal PKS acyl carrier protein: O3I_007455, O3I_015120.
* 7,9,12-Decaketide intermediate 1 => 7,9,12-Decaketide intermediate 2. 7,9,12-Decaketide intermediate 1 + NADPH + H+ <=> 7,9,12-Decaketide intermediate 2 + NADP+ (R09263, EC 1.1.1.-). Catalysed by ketoreductase: O3I_007460.
* Acetyl-CoA + Malonyl-CoA => 3,5,7,9,11,13,15-Heptaoxo-hexadecanoyl-[acp]. Acetyl-CoA + 7 Malonyl-CoA + Acyl-carrier protein <=> 3,5,7,9,11,13,15-Heptaoxo-hexadecanoyl-[acp] + 7 CO2 + 7 CoA (R06635, EC 2.3.1.-). Catalysed by minimal PKS ketosynthase (KS/KS alpha): O3I_007445, O3I_015110; minimal PKS chain-length factor (CLF/KS beta): O3I_007450, O3I_015115; minimal PKS acyl carrier protein: O3I_007455, O3I_015120.
* Butanoyl-CoA + Malonyl-CoA => 3,5,7,9,11,13,15-Heptaoxo-octadecanoyl-[acp]. Butanoyl-CoA + 7 Malonyl-CoA + Acyl-carrier protein <=> 3,5,7,9,11,13,15-Heptaoxo-octadecanoyl-[acp] + 7 CO2 + 7 CoA (R06637, EC 2.3.1.-). Catalysed by minimal PKS ketosynthase (KS/KS alpha): O3I_007445, O3I_015110; minimal PKS chain-length factor (CLF/KS beta): O3I_007450, O3I_015115; minimal PKS acyl carrier protein: O3I_007455, O3I_015120.
* Malonyl-CoA + Propanoyl-CoA => 3,5,7,9,11,13,15,17,19-Nonaoxo-henicosanoyl-[acp]. Propanoyl-CoA + 9 Malonyl-CoA + Acyl-carrier protein <=> 3,5,7,9,11,13,15,17,19-Nonaoxo-henicosanoyl-[acp] + 9 CO2 + 9 CoA (R06644, EC 2.3.1.-). Catalysed by minimal PKS ketosynthase (KS/KS alpha): O3I_007445, O3I_015110; minimal PKS chain-length factor (CLF/KS beta): O3I_007450, O3I_015115; minimal PKS acyl carrier protein: O3I_007455, O3I_015120.
* Links 7,9,12-Decaketide intermediate 4 and 7,9,12-Decaketide intermediate 5. 7,9,12-Decaketide intermediate 4 + NADPH + H+ <=> 7,9,12-Decaketide intermediate 5 + NADP+ (R09264, EC 1.1.1.-). Catalysed by ketoreductase: O3I_007460.
* Butanoyl-CoA + Malonyl-CoA => 3,5,7,9,11,13,15,17,19-Nonaoxo-docosanoyl-[acp]. Butanoyl-CoA + 9 Malonyl-CoA + Acyl-carrier protein <=> 3,5,7,9,11,13,15,17,19-Nonaoxo-docosanoyl-[acp] + 9 CO2 + 9 CoA (R06645, EC 2.3.1.-). Catalysed by minimal PKS ketosynthase (KS/KS alpha): O3I_007445, O3I_015110; minimal PKS chain-length factor (CLF/KS beta): O3I_007450, O3I_015115; minimal PKS acyl carrier protein: O3I_007455, O3I_015120.

Name of this pathway: Biosynthesis of type II polyketide backbone - Nocardia brasiliensis
KEGG pathway nbr01056
Class: Metabolism > Metabolism of terpenoids and polyketides
